# DNA replication - Paenilisteria weihenstephanensis
KEGG pathway lwi03030
Organism: Paenilisteria weihenstephanensis (Prokaryotes > Bacteria > Bacilli > Paenilisteria)
Projected from a reference pathway through KEGG orthologs, so not all of it need apply to this organism.
Class: Genetic Information Processing > Replication and repair

Genes
UE46_08960: hypothetical protein [K02342; EC 2.7.7.7]
dnaE (UE46_09730): DNA polymerase III DnaE [K02337; EC 2.7.7.7]
polC (UE46_08770): DNA polymerase III PolC [K03763; EC 2.7.7.7]
UE46_14845: DNA polymerase III subunit gamma/tau [K02343; EC 2.7.7.7]
UE46_14740: DNA polymerase III subunit delta' [K02341; EC 2.7.7.7]
UE46_09155: DNA polymerase III subunit delta [K02340; EC 2.7.7.7]
UE46_00015: DNA polymerase III subunit beta [K02338; EC 2.7.7.7]
UE46_15565: DNA helicase [K02314; EC 5.6.2.3]
UE46_09035: DNA primase [K02316; EC 2.7.7.101]
UE46_02525: single-stranded DNA-binding protein [K03111]
UE46_15635: single-stranded DNA-binding protein [K03111]
UE46_07100: hypothetical protein [K03469; EC 3.1.26.4]
UE46_07950: ribonuclease HII [K03470; EC 3.1.26.4]
UE46_07765: ribonuclease HIII [K03471; EC 3.1.26.4]
UE46_09655: DNA polymerase I [K02335; EC 2.7.7.7]
ligA (UE46_11405): NAD-dependent DNA ligase LigA [K01972; EC 6.5.1.2]
